# Sphingolipid metabolism - Salmo trutta (river trout)
KEGG pathway stru00600
Organism: Salmo trutta (river trout) (Eukaryotes > Animals > Fishes > other Teleostei)
Derived from the reference map by orthology, which does not show that the pathway is active here.
Class: Metabolism > Lipid metabolism

[Sphingosine biosynthesis (module M00099, complete in this genome)]
(1) Palmitoyl-CoA => 3-Dehydrosphinganine. Palmitoyl-CoA + L-Serine <=> 3-Dehydrosphinganine + CoA + CO2 (R01281, EC 2.3.1.50). Catalysed by serine palmitoyltransferase: 115201764.
(2) 3-Dehydrosphinganine => Sphinganine. Reaction R02978. No gene is listed for this step.
(3) Sphinganine => Dihydroceramide. Acyl-CoA + Sphinganine <=> CoA + Dihydroceramide (R06517, EC 2.3.1.291, 2.3.1.297, 2.3.1.298). Catalysed by sphingoid base N-palmitoyltransferase: cers5 (115150046), 115207294; very-long-chain ceramide synthase / ultra-long-chain ceramide synthase: 115166866.
(4) Dihydroceramide => N-Acylsphingosine. Reaction R06519. No gene is listed for this step.
(5) N-Acylsphingosine => Sphingosine. N-Acylsphingosine + H2O <=> Fatty acid + Sphingosine (R01494, EC 3.5.1.23). Catalysed by alkaline ceramidase: acer1 (115158328), 115192081, 115193043, acer2 (115198242); acid ceramidase: 115191910, 115202129; neutral ceramidase: asah2 (115201171).

[Lactosylceramide biosynthesis (module M00066, complete in this genome)]
(1) N-Acylsphingosine => Glucosylceramide. UDP-glucose + N-Acylsphingosine <=> UDP + Glucosylceramide (R01497, EC 2.4.1.80). Catalysed by ceramide glucosyltransferase: 115160183.
(2) Glucosylceramide => Lactosylceramide. Glucosylceramide + UDP-alpha-D-galactose <=> Lactosylceramide + UDP (R03354, EC 2.4.1.274). Catalysed by beta-1,4-galactosyltransferase 6: b4galt6 (115158619), 115192303; beta-1,4-galactosyltransferase 5: b4galt5 (115168513).

[Sphingosine degradation (module M00100, complete in this genome)]
(1) Sphingosine => Sphingosine 1-phosphate. Sphingosine + ATP <=> Sphingosine 1-phosphate + ADP (R01926, EC 2.7.1.91). Catalysed by sphingosine kinase: 115171387, 115176532, 115178789, 115189202, 115201917, 115208636.
(2) Sphingosine 1-phosphate => Ethanolamine phosphate. Sphingosine 1-phosphate <=> Ethanolamine phosphate + Hexadecenal (R06516, EC 4.1.2.27). Catalysed by sphinganine-1-phosphate aldolase: 115153009, sgpl1 (115194002).

[Further reactions]
- Dihydroceramide => Sphinganine. Dihydroceramide + H2O <=> Fatty acid + Sphinganine (R06518, EC 3.5.1.23). Catalysed by dihydroceramidase: 115148915; acid ceramidase: 115191910, 115202129; neutral ceramidase: asah2.
- Sphinganine => Sphinganine 1-phosphate. ATP + Sphinganine <=> ADP + Sphinganine 1-phosphate (R02976, EC 2.7.1.91). Catalysed by sphingosine kinase: 115171387, 115176532, 115178789, 115189202, 115201917, 115208636.
- Sphinganine 1-phosphate => Ethanolamine phosphate. Sphinganine 1-phosphate <=> Ethanolamine phosphate + Hexadecanal (R02464, EC 4.1.2.27). Catalysed by sphinganine-1-phosphate aldolase: 115153009, sgpl1.
- Sphinganine 1-phosphate => Sphinganine. Sphinganine 1-phosphate + H2O <=> Sphinganine + Orthophosphate (R06520, EC 3.1.3.4). Catalysed by phospholipid phosphatase: 115149379, 115157237, 115158277, 115158482, 115159170, 115164210, 115169542, 115171575, 115179862, 115182445, plpp3 (115192415), plpp2b (115192600), 115196178, 115200435, 115204313; sphingosine-1-phosphate phosphatase 1: sgpp1b (115172521); sphingosine-1-phosphate phosphotase 2: 115206527.
- Phytoceramide => Phytosphingosine. Phytoceramide + H2O <=> Fatty acid + Phytosphingosine (R06528, EC 3.5.1.23). Catalysed by acid ceramidase: 115191910, 115202129; neutral ceramidase: asah2.
- N-Acylsphingosine => Ceramide 1-phosphate. ATP + N-Acylsphingosine <=> ADP + Ceramide 1-phosphate (R01495, EC 2.7.1.138). Catalysed by ceramide kinase: 115165467, cerk (115180613), 115197036.
- Ceramide 1-phosphate => N-Acylsphingosine. Ceramide 1-phosphate + H2O <=> N-Acylsphingosine + Orthophosphate (R06522, EC 3.1.3.4). Catalysed by phospholipid phosphatase: 115149379, 115157237, 115158277, 115158482, 115159170, 115164210, 115169542, 115171575, 115179862, 115182445, plpp3, plpp2b, 115196178, 115200435, 115204313; sphingosine-1-phosphate phosphatase 1: sgpp1b; sphingosine-1-phosphate phosphotase 2: 115206527.
- N-Acylsphingosine => Galactosylceramide. UDP-alpha-D-galactose + N-Acylsphingosine <=> UDP + Galactosylceramide (R01500, EC 2.4.1.47). Catalysed by ceramide galactosyltransferase: ugt8 (115184006), 115184007.
- Galactosylceramide => N-Acylsphingosine. Galactosylceramide + H2O <=> D-Galactose + N-Acylsphingosine (R03617, EC 3.2.1.46). Catalysed by galactosylceramidase: galcb (115172317).
- Sphingomyelin => N-Acylsphingosine. Sphingomyelin + H2O <=> N-Acylsphingosine + Choline phosphate (R02541, EC 3.1.4.12). Catalysed by sphingomyelin phosphodiesterase: smpd1 (115204681); sphingomyelin phosphodiesterase 2: smpd2b (115151015).
- N-Acylsphingosine => Ceramide phosphoethanolamine. Phosphatidylethanolamine + N-Acylsphingosine <=> Ceramide phosphoethanolamine + 1,2-Diacyl-sn-glycerol (R13541, EC 2.7.8.48). Catalysed by ceramide phosphoethanolamine synthase / phosphatidylethanolamine phospholipase C: 115148407.
- Digalactosylceramide => Galactosylceramide. Digalactosylceramide + H2O <=> Galactosylceramide + D-Galactose (R04019, EC 3.2.1.22). Catalysed by alpha-galactosidase: gla (115169827).
- Sulfatide => Galactosylceramide. Sulfatide + H2O <=> Galactosylceramide + Sulfate (R04856, EC 3.1.6.8). Catalysed by arylsulfatase A: arsa (115197260).
- Sphingosine => N-Acylsphingosine. Acyl-CoA + Sphingosine <=> CoA + N-Acylsphingosine (R01496, EC 2.3.1.291, 2.3.1.297, 2.3.1.298). Catalysed by sphingoid base N-palmitoyltransferase: cers5, 115207294; very-long-chain ceramide synthase / ultra-long-chain ceramide synthase: 115166866.
- Sphingosine => Psychosine. UDP-alpha-D-galactose + Sphingosine <=> UDP + Psychosine (R01928, EC 2.4.1.47). Catalysed by ceramide galactosyltransferase: ugt8, 115184007.
- Psychosine => Sphingosine. Psychosine + H2O <=> D-Galactose + Sphingosine (R13179, EC 3.2.1.46). Catalysed by galactosylceramidase: galcb.
- Glucosylceramide => N-Acylsphingosine. Glucosylceramide + H2O <=> D-Glucose + N-Acylsphingosine (R01498, EC 3.2.1.45). Catalysed by glucosylceramidase: 115176398, 115177217; non-lysosomal glucosylceramidase: gba2 (115194427).
- Lactosylceramide => Glucosylceramide. Lactosylceramide + H2O <=> Glucosylceramide + D-Galactose (R03355, EC 3.2.1.23). Catalysed by beta-galactosidase: glb1 (115191921).
- Lactosylceramide sulfate => Lactosylceramide. Lactosylceramide sulfate + H2O <=> Lactosylceramide + Sulfate (R12961, EC 3.1.6.8). Catalysed by arylsulfatase A: arsa.
- Lactosylceramide sulfate => Gangliotriaosylceramide-II3 sulfate. UDP-N-acetyl-D-galactosamine + Lactosylceramide sulfate <=> UDP + Gangliotriaosylceramide-II3 sulfate (R12962, EC 2.4.1.92). Catalysed by (N-Acetylneuraminyl)-galactosylglucosylceramide N-acetylgalactosaminyltransferase: 115150577, 115165495, b4galnt1b (115207831).
- Gangliotriaosylceramide-II3 sulfate => Lactosylceramide sulfate. Gangliotriaosylceramide-II3 sulfate + H2O <=> Lactosylceramide sulfate + N-Acetyl-D-galactosamine (R12963, EC 3.2.1.52). Catalysed by hexosaminidase: 115159850, hexa (115197752), hexb (115203828).
- Sphingosine 1-phosphate => Sphingosine. Sphingosine 1-phosphate + H2O <=> Sphingosine + Orthophosphate (R06521, EC 3.1.3.4). Catalysed by phospholipid phosphatase: 115149379, 115157237, 115158277, 115158482, 115159170, 115164210, 115169542, 115171575, 115179862, 115182445, plpp3, plpp2b, 115196178, 115200435, 115204313; sphingosine-1-phosphate phosphatase 1: sgpp1b; sphingosine-1-phosphate phosphotase 2: 115206527.
- GM4 => Galactosylceramide. Galactosylceramide + N-Acetylneuraminate <=> GM4 + H2O (R04018, EC 3.2.1.18). Catalysed by sialidase-1: 115173402, neu1 (115176015).
- Globoside => alpha-D-Galactosyl-(1->4)-beta-D-galactosyl-(1->4)-beta-D-glucosyl-(1<->1)-ceramide. alpha-D-Galactosyl-(1->4)-beta-D-galactosyl-(1->4)-beta-D-glucosyl-(1<->1)-ceramide + N-Acetyl-D-galactosamine <=> Globoside + H2O (R04184, EC 3.2.1.52). Catalysed by hexosaminidase: 115159850, hexa, hexb.
- alpha-D-Galactosyl-(1->4)-beta-D-galactosyl-(1->4)-beta-D-glucosyl-(1<->1)-ceramide => Lactosylceramide. alpha-D-Galactosyl-(1->4)-beta-D-galactosyl-(1->4)-beta-D-glucosyl-(1<->1)-ceramide + H2O <=> D-Galactose + Lactosylceramide (R03618, EC 3.2.1.22). Catalysed by alpha-galactosidase: gla.
- D-Galactosyl-N-acetyl-D-galactosaminyl-(N-acetylneuraminyl)-D-galactosyl-D-glucosylceramide => N-Acetyl-D-galactosaminyl-(N-acetylneuraminyl)-D-galactosyl-D-glucosylceramide. D-Galactosyl-N-acetyl-D-galactosaminyl-(N-acetylneuraminyl)-D-galactosyl-D-glucosylceramide + H2O <=> N-Acetyl-D-galactosaminyl-(N-acetylneuraminyl)-D-galactosyl-D-glucosylceramide + D-Galactose (R04633, EC 3.2.1.23). Catalysed by beta-galactosidase: glb1.
- N-Acetyl-D-galactosaminyl-(N-acetylneuraminyl)-D-galactosyl-D-glucosylceramide => GM3. N-Acetyl-D-galactosaminyl-(N-acetylneuraminyl)-D-galactosyl-D-glucosylceramide + H2O <=> GM3 + N-Acetyl-D-galactosamine (R04586, EC 3.2.1.52). Catalysed by hexosaminidase: 115159850, hexa, hexb.
- GM3 => Lactosylceramide. Lactosylceramide + N-Acetylneuraminate <=> GM3 + H2O (R03491, EC 3.2.1.18). Catalysed by sialidase-1: 115173402, neu1.
- GA1 => GA2. GA1 + H2O <=> GA2 + D-Galactose (R05112, EC 3.2.1.23). Catalysed by beta-galactosidase: glb1.
- GA2 => Lactosylceramide. GA2 + H2O <=> Lactosylceramide + N-Acetyl-D-galactosamine (R03492, EC 3.2.1.52). Catalysed by hexosaminidase: 115159850, hexa, hexb.
- D-Glucosylsphingosine => Sphingosine. D-Glucosylsphingosine + H2O <=> D-Glucose + Sphingosine (R13178, EC 3.2.1.45). Catalysed by glucosylceramidase: 115176398, 115177217; non-lysosomal glucosylceramidase: gba2.

[Other genes on the map]
- psap (115155734): prosaposin-like isoform X1 [K12382]
- 115160216: prosaposin-like [K12382]
- sftpbb (115164457): prosaposin-like [K12382]
- 115199593: prosaposin-like [K12382]
- 115201750: prosaposin-like isoform X1 [K12382]
- 115204190: prosaposin-like isoform X1 [K12382]
- 115167280: ganglioside GM2 activator-like [K12383]
- 115205716: ganglioside GM2 activator-like [K12383]

[Modules complete in this genome]
- Lactosylceramide biosynthesis (M00066)
- Sphingosine biosynthesis (M00099)
- Sphingosine degradation (M00100)
- Ceramide biosynthesis (M00094)
